A KEGG organism pathway
Organism: Opisthorchis viverrini (Southeast Asian liver fluke) (Eukaryotes > Animals > other Protostomes > Flatworms)
Projected from a reference pathway through KEGG orthologs, so not all of it need apply to this organism.
Only part of this genome's gene assignments is listed here.

[Reaction sequence 1 (genes listed for only part of it)]
(1) Keratan sulfate => (Gal)2 (GlcNAc)2 (S)3. Reaction R07805.
(2) (Gal)2 (GlcNAc)2 (S)3 => (Gal)2 (GlcNAc)2 (S)2. Reaction R07806.
(3) (Gal)2 (GlcNAc)2 (S)2 => (Gal)1 (GlcNAc)2 (S)2. G01977 + H2O <=> G13073 + D-Galactose (R07807, EC 3.2.1.23). Catalysed by beta-galactosidase: T265_03972.
(4) (Gal)1 (GlcNAc)2 (S)2 => (Gal)1 (GlcNAc)2 (S)1. Reaction R07808.
(5) (Gal)1 (GlcNAc)2 (S)1 => (Gal)1 (GlcNAc)1 (S)1. G13074 + H2O <=> G01391 + N-Acetyl-D-glucosamine (R07809, EC 3.2.1.52). Catalysed by hexosaminidase: T265_05296, T265_14886.
Alternative to steps 4-5: (Gal)1 (GlcNAc)2 (S)2 => (Gal)1 (GlcNAc)1 (S)1. G13073 + H2O <=> G01391 + N-Acetyl-D-glucosamine 6-sulfate (R07810, EC 3.2.1.52). Catalysed by hexosaminidase: T265_05296, T265_14886.

The pathway described above: Glycosaminoglycan degradation - Opisthorchis viverrini (Southeast Asian liver fluke)
KEGG pathway ovi00531
Class: Metabolism > Glycan biosynthesis and metabolism
